One subsystem of EMBL GEMs Pseudorhodobacter wandonensis KCTC 23672, a genome-scale metabolic model of Pseudorhodobacter wandonensis KCTC 23672: 22 reactions and 11 genes.
The model file names no subsystems; reactions are grouped by the subsystem or pathway that their identifiers have in BiGG, VMH, KEGG or MetaCyc, so a group may be only a fragment of its pathway.

1. Acetaldehyde reversible transport
   Acetaldehyde [extracellular space] <=> Acetaldehyde [cytosol]
   Genes: none (spontaneous)

2. D arabinose reversible transport
   D Arabinose [extracellular space] <=> D Arabinose [cytosol]

3. Benzoate transport (diffusion)
   Benzoate [extracellular space] <=> Benzoate [cytosol]
   Genes: none (spontaneous)

4. Lysine/Cadaverine antiporter
   1,5-Diaminopentane [cytosol] + H+ [extracellular space] + L-Lysine [extracellular space] => H+ [cytosol] + L-Lysine [cytosol] + 1,5-Diaminopentane [extracellular space]

5. Choline transport via proton symport
   Choline [extracellular space] + H+ [extracellular space] <=> Choline [cytosol] + H+ [cytosol]

6. CO2 transporter via diffusion
   CO2 [extracellular space] <=> CO2 [cytosol]
   Genes: none (spontaneous)

7. D lactate transport via proton symport
   H+ [extracellular space] + D-Lactate [extracellular space] <=> H+ [cytosol] + D-Lactate [cytosol]

8. Deoxyribose transport via ABC system
   ATP [cytosol] + H2O [cytosol] + Deoxyribose [extracellular space] => ADP [cytosol] + H+ [cytosol] + Phosphate [cytosol] + Deoxyribose [cytosol]

9. Ethanolamine transport via diffusion  extracellular
   Ethanolamine [extracellular space] <=> Ethanolamine [cytosol]

10. H2O transport via diffusion
   H2O [extracellular space] <=> H2O [cytosol]
   Genes: none (spontaneous)

11. H2St
   Hydrogen sulfide [extracellular space] <=> Hydrogen sulfide [cytosol]
   Genes: none (spontaneous)

12. Potassium reversible transport  via proton symport
   H+ [extracellular space] + Potassium [extracellular space] => H+ [cytosol] + Potassium [cytosol]
   Genes: WP_050522952.1 or WP_050523491.1

13. Lactose transport via proton symport
   H+ [extracellular space] + Lactose [extracellular space] <=> H+ [cytosol] + Lactose [cytosol]

14. Sodium proton antiporter  HNA is 11
   Sodium [cytosol] + H+ [extracellular space] => H+ [cytosol] + Sodium [extracellular space]
   Genes: WP_050521702.1 or WP_050521703.1 or WP_050521704.1 or WP_050521706.1 or WP_050521707.1 or WP_050522200.1

15. Ammonia reversible transport
   Ammonium [extracellular space] <=> Ammonium [cytosol]
   Genes: WP_082224101.1 (can also be spontaneous)

16. Nmntp
   H+ [extracellular space] + NMN [extracellular space] => H+ [cytosol] + NMN [cytosol]

17. NO transport (diffusion)
   Nitric oxide [extracellular space] <=> Nitric oxide [cytosol]

18. O2 transport  diffusion
   O2 [extracellular space] <=> O2 [cytosol]
   Genes: none (spontaneous)

19. Phosphate reversible transport via symport
   H+ [extracellular space] + Phosphate [extracellular space] <=> H+ [cytosol] + Phosphate [cytosol]
   Genes: WP_050521693.1

20. Pyridoxine transport via diffusion
   Pyridoxine [extracellular space] <=> Pyridoxine [cytosol]

21. SO4t4 2
   2 Sodium [extracellular space] + Sulfate [extracellular space] => 2 Sodium [cytosol] + Sulfate [cytosol]
   Genes: WP_050522976.1

22. Spermidine transport out via proton antiport
   Spermidine [cytosol] + H+ [extracellular space] => H+ [cytosol] + Spermidine [extracellular space]

Subsystem: Transport, extracellular